Pathway: beta-Alanine metabolism - Gaopeijia maritima
KEGG pathway gmt00410
Organism: Gaopeijia maritima (Prokaryotes > Bacteria > Gemmatimonadota > Gaopeijia)
The steps and any description are KEGG's general ones. This genome's genes are matched to them by orthology.
Only part of this genome's gene assignments is listed here.
Class: Metabolism > Metabolism of other amino acids

[Reactions]
- Propanoyl-CoA <=> Propenoyl-CoA. Propanoyl-CoA + Oxygen <=> Propenoyl-CoA + Hydrogen peroxide (R12356, EC 1.3.3.6). Catalysed by acyl-CoA oxidase: V3331_09960.
- 3-Oxopropanoate => Acetyl-CoA. 3-Oxopropanoate + CoA + NAD+ <=> Acetyl-CoA + CO2 + NADH + H+ (R00705, EC 1.2.1.18, 1.2.1.27). Catalysed by malonate-semialdehyde dehydrogenase (acetylating) / methylmalonate-semialdehyde dehydrogenase: V3331_12595.
- 3-Oxopropanoate => Acetyl-CoA. 3-Oxopropanoate + CoA + NADP+ <=> Acetyl-CoA + CO2 + NADPH + H+ (R00706, EC 1.2.1.18). Catalysed by malonate-semialdehyde dehydrogenase (acetylating) / methylmalonate-semialdehyde dehydrogenase: V3331_12595.
- 3-Aminopropanal => beta-Alanine. 3-Aminopropanal + NAD+ + H2O <=> beta-Alanine + NADH + H+ (R00904, EC 1.2.1.3). Catalysed by aldehyde dehydrogenase (NAD+): V3331_06005.
- 4-Aminobutyraldehyde => 4-Aminobutanoate. 4-Aminobutyraldehyde + NAD+ + H2O <=> 4-Aminobutanoate + NADH + H+ (R02549, EC 1.2.1.3). Catalysed by aldehyde dehydrogenase (NAD+): V3331_06005.
